# Predicted complex MET30-MET4
Organism: Saccharomyces cerevisiae S288C
Complex Portal accession: CPX-27274

Components:
- MET4 (Transcriptional activator of sulfur metabolism MET4, UniProt P32389)
- MET30 (F-box protein MET30, UniProt P39014)

Evidence: machine learning method evidence used in automatic assertion (ECO:0008004)